# Flagellar assembly - Kangiella aquimarina
KEGG pathway kam02040
Organism: Kangiella aquimarina (Prokaryotes > Bacteria > other Gammaproteobacteria > Kangiella)
Genes are placed on KEGG's reference pathway by orthology. The organism may not use every step.
Only part of this genome's gene assignments is listed here.
Class: Cellular Processes > Cell motility

## Genes
rpoD (SR900_04025): RNA polymerase primary sigma factor [K03086]
rpoN (SR900_11390): RNA polymerase sigma-54 factor [K03092]
